A KEGG organism pathway
Organism: Mycobacterium hainanense (Prokaryotes > Bacteria > Actinomycetota > Mycobacterium)
Projected from a reference pathway through KEGG orthologs, so not all of it need apply to this organism.
Only part of this genome's gene assignments is listed here.

[Reactions]
  2,5-Diamino-6-(5-phospho-D-ribosylamino)pyrimidin-4(3H)-one => 5-Amino-6-(5'-phosphoribosylamino)uracil. 2,5-Diamino-6-(5-phospho-D-ribosylamino)pyrimidin-4(3H)-one + H2O <=> 5-Amino-6-(5'-phosphoribosylamino)uracil + Ammonia (R03459, EC 3.5.4.26). Catalysed by diaminohydroxyphosphoribosylaminopyrimidine deaminase / 5-amino-6-(5-phosphoribosylamino)uracil reductase: ribD (ACEL92_16310).
  5-Amino-6-(5'-phosphoribosylamino)uracil => 5-Amino-6-(5'-phospho-D-ribitylamino)uracil. 5-Amino-6-(5'-phospho-D-ribitylamino)uracil + NADP+ <=> 5-Amino-6-(5'-phosphoribosylamino)uracil + NADPH + H+ (R03458, EC 1.1.1.193). Catalysed by diaminohydroxyphosphoribosylaminopyrimidine deaminase / 5-amino-6-(5-phosphoribosylamino)uracil reductase: ribD.
  5-Amino-6-(1-D-ribitylamino)uracil + L-3,4-Dihydroxybutan-2-one 4-phosphate => 6,7-Dimethyl-8-(D-ribityl)lumazine. 5-Amino-6-(1-D-ribitylamino)uracil + L-3,4-Dihydroxybutan-2-one 4-phosphate <=> 6,7-Dimethyl-8-(D-ribityl)lumazine + 2 H2O + Orthophosphate (R04457, EC 2.5.1.78). Catalysed by 6,7-dimethyl-8-ribityllumazine synthase: ribH (ACEL92_16275).
  Reduced FMN => Dimethylbenzimidazole. Reduced FMN + Oxygen <=> Dimethylbenzimidazole + D-Erythrose 4-phosphate + H2O (R09083, EC 1.13.11.79). Catalysed by 5,6-dimethylbenzimidazole synthase: bluB (ACEL92_25105).

This pathway is Riboflavin metabolism - Mycobacterium hainanense.
KEGG pathway mhaf00740
Class: Metabolism > Metabolism of cofactors and vitamins
